# LOC107406265 targets

Organism: Ziziphus jujuba
Source: PlantRegMap
Method: promoter motif matches that lie in conserved elements or pass the FunTFBS conservation filter

Targets with a functional binding site (FunTFBS) (198):
LOC107426947, LOC107406514, LOC107404723, LOC107421699, LOC107424837, LOC107423533, LOC107406798, LOC107406584, LOC107414631, LOC107426217, LOC107425802, LOC107411167, LOC107411425, LOC107423113, LOC107415068, LOC107403424, LOC107406757, LOC107403863, LOC107407667, LOC107432940, LOC107403723, LOC107426091, LOC107418782, LOC107411277, LOC107425089,
LOC107434450, LOC107431612, TRNAM-CAU, LOC107404953, LOC107432422, LOC107412110, LOC107430583, LOC107430234, LOC107421700, LOC107412120, LOC107427353, LOC107423790, LOC107418479, TRNAQ-CUG, LOC107422671, LOC107410439, LOC107435223, LOC107413275, LOC107432751, LOC107416555, LOC107406815, LOC107426574, LOC107406661, LOC107410286, LOC107416539,
LOC107410266, LOC107410594, LOC107420789, LOC107433003, LOC107433462, LOC107435824, LOC107414512, LOC107429926, LOC107434232, LOC107424027, LOC107406984, LOC107435947, LOC107414072, LOC107418587, LOC107415701, LOC107435063, LOC107434277, LOC107416683, LOC107427190, LOC107422428, LOC107423071, LOC107425862, LOC107422925, LOC107420725, LOC107420732,
LOC107407327, LOC107423841, LOC107413064, LOC107430277, LOC107405524, LOC107410891, LOC107416055, LOC107407444, LOC107426388, LOC107434086, LOC107428559, LOC107404719, LOC107412426, LOC107430588, LOC107425673, LOC107431801, LOC107414815, LOC107420003, LOC107403979, LOC107432628, LOC107411638, LOC107404044, LOC107411321, LOC107414334, LOC107420427,
LOC107419155, LOC107406673, LOC107431957, LOC107407456, LOC107416685, LOC107413895, LOC107413685, LOC107417835, LOC107413260, LOC107421622, LOC107403402, LOC107424316, LOC107432738, LOC107434799, LOC107427270, LOC107414130, LOC107419271, LOC107403997, LOC107411282, LOC107432482, LOC107413715, LOC107426494, LOC107425216, LOC107406336, LOC107423321,
LOC107435988, LOC107405110, LOC107417955, LOC107424670, LOC107414273, LOC107431348, LOC107424749, LOC107431389, LOC107407356, LOC107419522, LOC107424198, LOC107415835, LOC107417135, LOC107432745, LOC107415071, LOC107411351, LOC107417600, LOC107432893, LOC107421289, LOC107425269, LOC107403412, LOC107432878, LOC107417609, LOC107417750, LOC107417669,
LOC107424140, LOC107417010, LOC107411168, LOC107431692, LOC107411931, LOC107413812, LOC107421981, LOC107406338, LOC107420837, LOC107406624, LOC107415292, LOC107431437, LOC107406617, LOC107410261, LOC107406666, LOC107427626, LOC107418954, LOC107430840, LOC107427815, LOC107407016, LOC107405102, LOC107424608, LOC107426948, LOC107425260, LOC107421570,
LOC107422747, LOC107407271, LOC107420752, LOC107415195, LOC107426725, LOC107421089, LOC107421452, LOC107429813, LOC107417781, LOC107429714, TRNAW-CCA, LOC107423787, LOC107414149, LOC107419713, TRNAP-CGG, LOC107412953, LOC107425241, LOC107403942, LOC107417643, LOC107419947, LOC107405184, LOC107428652, LOC107411790

Targets with a motif in a conserved element (571):
LOC107403500, LOC107403527, LOC107403540, LOC107403551, LOC107403662, LOC107403664, LOC107403787, LOC107403896, LOC107403982, LOC107404054, LOC107404087, LOC107404089, LOC107404180, LOC107404213, LOC107404268, LOC107404312, LOC107404313, LOC107404323, LOC107404340, LOC107404383, LOC107404421, LOC107404447, LOC107404478, LOC107404545, LOC107404615,
LOC107404649, LOC107404697, LOC107405064, LOC107405080, LOC107405281, LOC107405322, LOC107405374, LOC107405377, LOC107405403, LOC107405598, LOC107405614, LOC107405632, LOC107405712, LOC107405772, LOC107405863, LOC107405875, LOC107405913, LOC107405968, LOC107406105, LOC107406152, LOC107406195, LOC107406215, LOC107406295, LOC107406339, LOC107406351,
LOC107406488, LOC107406498, LOC107406502, LOC107406601, LOC107406707, LOC107406729, LOC107406736, LOC107406744, LOC107406783, LOC107406786, LOC107406808, LOC107406837, LOC107406842, LOC107406848, LOC107406859, LOC107406865, LOC107406901, LOC107406910, LOC107406919, LOC107406940, LOC107406955, LOC107406963, LOC107406992, LOC107407057, LOC107407104,
LOC107407171, LOC107407173, LOC107407202, LOC107407203, LOC107407247, LOC107407254, LOC107407359, LOC107407503, LOC107407605, LOC107407627, LOC107407631, LOC107407635, LOC107407645, LOC107407646, LOC107407723, LOC107408254, LOC107408867, LOC107408887, LOC107409425, LOC107410379, LOC107410538, LOC107410539, LOC107410666, LOC107410677, LOC107410776,
LOC107410830, LOC107410840, LOC107410864, LOC107411029, LOC107411120, LOC107411246, LOC107411255, LOC107411470, LOC107411473, LOC107411553, LOC107411583, LOC107411584, LOC107411658, LOC107411849, LOC107411863, LOC107411887, LOC107412024, LOC107412114, LOC107412119, LOC107412190, LOC107412235, LOC107412294, LOC107412298, LOC107412497, LOC107412503,
LOC107412551, LOC107412553, LOC107412735, LOC107412901, LOC107412904, LOC107413015, LOC107413264, LOC107413273, LOC107413376, LOC107413380, LOC107413546, LOC107413569, LOC107413624, LOC107413634, LOC107413636, LOC107413639, LOC107413652, LOC107413708, LOC107413725, LOC107413759, LOC107413786, LOC107413822, LOC107413884, LOC107413896, LOC107413917,
LOC107413946, LOC107414017, LOC107414029, LOC107414038, LOC107414075, LOC107414154, LOC107414193, LOC107414365, LOC107414406, LOC107414468, LOC107414555, LOC107414569, LOC107414614, LOC107414644, LOC107414716, LOC107414771, LOC107414794, LOC107414839, LOC107414843, LOC107414861, LOC107414872, LOC107414877, LOC107414966, LOC107414967, LOC107415091,
LOC107415122, LOC107415321, LOC107415348, LOC107415396, LOC107415422, LOC107415466, LOC107415500, LOC107415557, LOC107415566, LOC107415576, LOC107415616, LOC107415649, LOC107415651, LOC107415689, LOC107415724, LOC107415748, LOC107415929, LOC107415942, LOC107415974, LOC107416039, LOC107416136, LOC107416152, LOC107416187, LOC107416263, LOC107416264,
LOC107416284, LOC107416521, LOC107416559, LOC107416581, LOC107416761, LOC107416853, LOC107416861, LOC107416945, LOC107416995, LOC107417071, LOC107417090, LOC107417102, LOC107417180, LOC107417196, LOC107417222, LOC107417370, LOC107417371, LOC107417466, LOC107417580, LOC107417619, LOC107417621, LOC107417674, LOC107417677, LOC107417822, LOC107417905,
LOC107417999, LOC107418100, LOC107418112, LOC107418140, LOC107418187, LOC107418216, LOC107418223, LOC107418366, LOC107418379, LOC107418405, LOC107418447, LOC107418539, LOC107418541, LOC107418547, LOC107418598, LOC107418618, LOC107418633, LOC107418638, LOC107418674, LOC107418703, LOC107418717, LOC107418836, LOC107418902, LOC107418934, LOC107419036,
LOC107419063, LOC107419097, LOC107419116, LOC107419156, LOC107419329, LOC107419427, LOC107419431, LOC107419458, LOC107419494, LOC107419798, LOC107419806, LOC107419855, LOC107419856, LOC107419881, LOC107419896, LOC107420010, LOC107420125, LOC107420129, LOC107420149, LOC107420156, LOC107420199, LOC107420245, LOC107420256, LOC107420439, LOC107420463,
LOC107420478, LOC107420486, LOC107420539, LOC107420570, LOC107420605, LOC107420661, LOC107420663, LOC107420741, LOC107420753, LOC107420795, LOC107420857, LOC107420914, LOC107420929, LOC107420931, LOC107420973, LOC107420975, LOC107420990, LOC107420998, LOC107421003, LOC107421034, LOC107421037, LOC107421097, LOC107421098, LOC107421124, LOC107421145,
LOC107421373, LOC107421532, LOC107421552, LOC107421554, LOC107421599, LOC107421611, LOC107421623, LOC107421686, LOC107421732, LOC107421902, LOC107421948, LOC107422113, LOC107422241, LOC107422282, LOC107422283, LOC107422319, LOC107422362, LOC107422365, LOC107422366, LOC107422368, LOC107422447, LOC107422467, LOC107422530, LOC107422564, LOC107422565,
LOC107422593, LOC107422668, LOC107422691, LOC107422852, LOC107422948, LOC107423124, LOC107423184, LOC107423291, LOC107423292, LOC107423359, LOC107423361, LOC107423373, LOC107423407, LOC107423422, LOC107423464, LOC107423576, LOC107423580, LOC107423610, LOC107423713, LOC107423784, LOC107423862, LOC107423951, LOC107423965, LOC107424076, LOC107424081,
LOC107424150, LOC107424171, LOC107424185, LOC107424190, LOC107424195, LOC107424215, LOC107424220, LOC107424305, LOC107424329, LOC107424347, LOC107424503, LOC107424538, LOC107424539, LOC107424545, LOC107424569, LOC107424573, LOC107424632, LOC107424652, LOC107424683, LOC107424700, LOC107424791, LOC107424887, LOC107424917, LOC107424934, LOC107424951,
LOC107424984, LOC107425012, LOC107425063, LOC107425076, LOC107425133, LOC107425200, LOC107425248, LOC107425282, LOC107425318, LOC107425379, LOC107425511, LOC107425631, LOC107425633, LOC107425658, LOC107425783, LOC107425956, LOC107426020, LOC107426039, LOC107426118, LOC107426127, LOC107426136, LOC107426189, LOC107426264, LOC107426267, LOC107426292,
LOC107426339, LOC107426434, LOC107426473, LOC107426551, LOC107426602, LOC107426624, LOC107426672, LOC107426710, LOC107426754, LOC107426764, LOC107426776, LOC107426777, LOC107426796, LOC107426857, LOC107426877, LOC107426904, LOC107426928, LOC107426996, LOC107427066, LOC107427130, LOC107427288, LOC107427405, LOC107427425, LOC107427434, LOC107427444,
LOC107427618, LOC107427638, LOC107427847, LOC107427863, LOC107427925, LOC107427955, LOC107427997, LOC107428034, LOC107428043, LOC107428080, LOC107428081, LOC107428109, LOC107428172, LOC107428203, LOC107428228, LOC107428370, LOC107428424, LOC107428451, LOC107428505, LOC107428584, LOC107428762, LOC107428780, LOC107428829, LOC107428958, LOC107429004,
LOC107429054, LOC107429131, LOC107429135, LOC107429154, LOC107429200, LOC107429222, LOC107429381, LOC107429525, LOC107429542, LOC107429706, LOC107429707, LOC107429716, LOC107429717, LOC107429846, LOC107429852, LOC107429883, LOC107429932, LOC107430060, LOC107430299, LOC107430382, LOC107430472, LOC107430641, LOC107430656, LOC107430657, LOC107430939,
LOC107431076, LOC107431109, LOC107431185, LOC107431186, LOC107431188, LOC107431203, LOC107431393, LOC107431415, LOC107431449, LOC107431500, LOC107431537, LOC107431559, LOC107431635, LOC107431676, LOC107431707, LOC107431713, LOC107431724, LOC107431761, LOC107431856, LOC107432017, LOC107432027, LOC107432213, LOC107432388, LOC107432516, LOC107432528,
LOC107432538, LOC107432559, LOC107432668, LOC107432712, LOC107432815, LOC107432906, LOC107432911, LOC107432938, LOC107432999, LOC107433056, LOC107433215, LOC107433338, LOC107433357, LOC107433374, LOC107433516, LOC107433642, LOC107433677, LOC107433712, LOC107433728, LOC107433746, LOC107433771, LOC107433792, LOC107433819, LOC107433825, LOC107433863,
LOC107433941, LOC107433997, LOC107434057, LOC107434094, LOC107434200, LOC107434234, LOC107434244, LOC107434318, LOC107434332, LOC107434390, LOC107434406, LOC107434504, LOC107434560, LOC107434623, LOC107434634, LOC107434912, LOC107434918, LOC107434940, LOC107435031, LOC107435040, LOC107435072, LOC107435238, LOC107435301, LOC107435338, LOC107435395,
LOC107435473, LOC107435591, LOC107435606, LOC107435623, LOC107435627, LOC107435648, LOC107435651, LOC107435703, LOC107435798, LOC107435829, LOC107435928, LOC107435943, LOC107435967, LOC107435993, TRNAA-UGC, TRNAD-GUC, TRNAG-GCC, TRNAL-UAA, TRNAN-GUU, TRNAP-UGG, TRNAV-AAC

Product: dehydration-responsive element-binding protein 2G
